Purine nucleoside salvage in Epilithonimonas hispanica

Class: Purine metabolism. Proteins placed by automatic annotation (unreviewed entries).

Other members. Genes: DRF58_13500 (A0A3D9CS97)
